Organism: Serilophus lunatus. Proteins placed by automatic annotation (unreviewed entries).

Sub-pathway: isocitrate from oxaloacetate
Step 2 of 2: aconitate hydratase (EC 4.2.1.3). Genes: Aco2 (SERLUN_R03115, A0A7L1D174)
  citrate = D-threo-isocitrate [RHEA:10336]

Sub-pathway: succinate from succinyl-CoA (ligase route)
Step 1 of 1: succinate--CoA ligase (ADP-forming) (EC 6.2.1.5). Genes: Sucla2 (SERLUN_R09891, A0A7L1DND1)
  succinate + ATP + CoA = succinyl-CoA + ADP + phosphate [RHEA:17661]
Step 1 of 1: succinate--CoA ligase (GDP-forming) (EC 6.2.1.4). Genes: Suclg2 (SERLUN_R13793, A0A7L1DLB5)
  GTP + succinate + CoA = succinyl-CoA + GDP + phosphate [RHEA:22120]

Sub-pathway: fumarate from succinate (eukaryal route)
Step 1 of 1: succinate dehydrogenase (EC 1.3.5.1). Genes: Sdhb (SERLUN_R08279, A0A7L1DA49)
  a quinone + succinate = fumarate + a quinol [RHEA:40523]
  (S)-malate + a quinone = enol-oxaloacetate + a quinol [RHEA:79831]
  (R)-malate + a quinone = enol-oxaloacetate + a quinol [RHEA:79827]

Sub-pathway: (S)-malate from fumarate
Step 1 of 1: fumarate hydratase (EC 4.2.1.2). Genes: Fh (SERLUN_R08551, A0A7L1CZ32)
  (S)-malate = fumarate + H2O [RHEA:12460]

Pathway: tricarboxylic acid cycle (carbohydrate metabolism) in Serilophus lunatus.
